Organism: Actinomyces johnsonii F0542. Proteins placed by automatic annotation (unreviewed entries).

Member: thymidylate synthase (EC 2.1.1.45). Genes: thyA (HMPREF1979_00902, U1RZ42)
  dUMP + (6R)-5,10-methylene-5,6,7,8-tetrahydrofolate = 7,8-dihydrofolate + dTMP [RHEA:12104]

Pathway: dTTP biosynthesis (pyrimidine metabolism) in Actinomyces johnsonii F0542.
